Energy Metabolism in Terrimonas ferruginea DSM 30193
Subsystem of EMBL GEMs Terrimonas ferruginea DSM 30193, a genome-scale metabolic model of Terrimonas ferruginea DSM 30193. It holds 3 reactions and 1 gene.
The model file names no subsystems; reactions are grouped by the subsystem or pathway that their identifiers have in BiGG, VMH, KEGG or MetaCyc, so a group may be only a fragment of its pathway.

1. Quinon:iron(III) oxidoreductase
   2 Fe3+ [extracellular space] + Ubiquinol [cytosol] → 2 Fe2+ [extracellular space] + 2 H+ [extracellular space] + Ubiquinone [cytosol]

2. Flavodoxin : nadp reductase
   2 Flavodoxin reduced + H+ + Nicotinamide adenine dinucleotide - reduced + 2 Nicotinamide adenine dinucleotide phosphate ⇌ 2 Flavodoxin semi oxidized + Nicotinamide adenine dinucleotide + 2 Nicotinamide adenine dinucleotide phosphate - reduced  (cytosol)

3. NADH dehydrogenase
   3 H+ [cytosol] + Nicotinamide adenine dinucleotide - reduced [cytosol] + Ubiquinone [cytosol] → Nicotinamide adenine dinucleotide [cytosol] + 2 H+ [extracellular space] + Ubiquinol [cytosol]
   Genes: WP_028787463.1